Coenzyme F0 biosynthesis in Nostoc commune NIES-4072

Class: Cofactor biosynthesis. Proteins placed by automatic annotation (unreviewed entries).

Member: 5-amino-6-(D-ribitylamino)uracil--L-tyrosine 4-hydroxyphenyl transferase (EC 2.5.1.147). Genes: cofH (NIES4072_08900, A0A2R5FN70)
  5-amino-6-(D-ribitylamino)uracil + L-tyrosine + S-adenosyl-L-methionine = 5-amino-5-(4-hydroxybenzyl)-6-(D-ribitylimino)-5,6-dihydrouracil + 2-iminoacetate + 5'-deoxyadenosine + L-methionine + H(+) [RHEA:55200]
Member: 7,8-didemethyl-8-hydroxy-5-deazariboflavin synthase (EC 4.3.1.32). Genes: cofG (NIES4072_25560, A0A2R5FSU8)
  5-amino-5-(4-hydroxybenzyl)-6-(D-ribitylimino)-5,6-dihydrouracil + S-adenosyl-L-methionine = 7,8-didemethyl-8-hydroxy-5-deazariboflavin + 5'-deoxyadenosine + L-methionine + NH4(+) + H(+) [RHEA:55204]
